Organism: Oryza nivara

Inferred computationally, by protein orthology, from the curated rice pathway; names of forms and residue numbers follow that pathway's proteins.

Steps:

1. (+)-abscisic acid 8'-hydroxylase
Equation: ABA + NADPH + H+ + O2 -> 8'-hydroxyabscisate + NADP+ + H2O
Compartment: cytosol
Catalysed by: (+)-abscisic acid 8'-hydroxylase, (+)-abscisic acid 8'-hydroxylase activity (EC 1.14.14.137)
Where:
  ABA = (+)-abscisate
  (+)-abscisic acid 8'-hydroxylase = any of ONIVA02G32100, ONIVA03G20740

Members (2): ONIVA02G32100, ONIVA03G20740

Pathway: Phaseic acid biosynthesis
Plant Reactome R-ONI-1119609; GO: phaseic acid biosynthetic process (GO:0010379)

Part of: Secondary metabolism